Lipid metabolism > phytosterol metabolism
Solanum lycopersicum, MapMan bin assignment (MapMan store resource 539)

Identifier: 5.5
Parent bin: Lipid metabolism
Child terms with annotated genes: Lipid metabolism > phytosterol metabolism > plant sterol pathway (17); Lipid metabolism > phytosterol metabolism > phytosterol C4-demethylation complex (11); Lipid metabolism > phytosterol metabolism > phytosterol glycosylation (4); Lipid metabolism > phytosterol metabolism > phytosterol esterification (12); Lipid metabolism > phytosterol metabolism > phytosterol homeostasis (1)

Lipid metabolism > phytosterol metabolism > plant sterol pathway (17):
- LOC101252433 (cycloartenol-C-24-methyltransferase 1)
- LOC101247376 (24-methylenesterol C-methyltransferase 2)
- Solyc05g008680
- CPI (cyclopropyl isomerase)
- CYP51 (sterol C14-demetylase)
- DWF5-2 (7-dehydrocholesterol reductase)
- LOC101248602 (7-dehydrocholesterol reductase)
- LOC543937 (sterol side chain reductase)
- C5-SD (delta(7)-sterol-C5(6)-desaturase)
- Solyc10g080150
- HYD2 (delta14-sterol reductase)
- LOC101256156 (delta(7)-sterol-C5(6)-desaturase 1)
- SSR2 (succinic semialdehyde reductase isoform2)
- Solyc02g086190
- HYD1 (probable 3-beta-hydroxysteroid-Delta(8),Delta(7)-isomerase)
- LOC101243835 (24-methylenesterol C-methyltransferase 2)
- CYP710A11 (cytochrome P450 710A11)

Lipid metabolism > phytosterol metabolism > phytosterol C4-demethylation complex (11):
- Solyc08g008430
- SMO4 (4-methylsterol oxidase)
- HSD1 (3-beta-hydroxysteroid-dehydrogenase/decarboxylase)
- HSD2 (3beta-hydroxysteroid-dehydrogenase/decarboxylase)
- HSD3 (3beta-hydroxysteroid dehydrogenase 3)
- LOC101249180 (NADPH-dependent aldehyde reductase-like protein, chloroplastic)
- LOC101247213 (ergosterol biosynthetic protein 28)
- Solyc01g091320
- LOC101249464 (NADPH-dependent aldehyde reductase-like protein, chloroplastic)
- LOC100736533 (sterol methyl oxidase 2)
- SMO1 (sterol methyl oxidase 1)

Lipid metabolism > phytosterol metabolism > phytosterol glycosylation (4):
LOC101266021, LOC101245355, Solyc06g007980, LOC101263151

Lipid metabolism > phytosterol metabolism > phytosterol esterification (12):
LOC101248686 LOC112941853 LOC101255946 Solyc11g012220 Solyc11g012240 LOC101263733 Solyc11g012230 Solyc09g072710 Solyc11g012250 LOC104645201 Solyc11g012210 Solyc11g012200

Lipid metabolism > phytosterol metabolism > phytosterol homeostasis (1):
- Solyc04g026280
